Pathway: Integrated stress response (ISR) signaling pathway - Lentisphaerae bacterium WC36
KEGG pathway lbac04156
Organism: Lentisphaerae bacterium WC36 (Prokaryotes > Bacteria > Lentisphaerota > unclassified Lentisphaerota)
Genes are placed on KEGG's reference pathway by orthology. The organism may not use every step.
Only part of this genome's gene assignments is listed here.
Class: Cellular Processes > Cell growth and death

Genes
- dnaK (LJT99_10285): molecular chaperone DnaK [K04043]
- groL (LJT99_10275): chaperonin GroEL [K04077; EC 5.6.1.7]
- htpG (LJT99_10610): molecular chaperone HtpG [K04079]
